A KEGG organism pathway
Organism: Arthrobacter alpinus A3 (Prokaryotes > Bacteria > Actinomycetota > Arthrobacter)
Derived from the reference map by orthology, which does not show that the pathway is active here.

Reactions:
  Digalactosylceramide => Galactosylceramide. Digalactosylceramide + H2O <=> Galactosylceramide + D-Galactose (R04019, EC 3.2.1.22). Catalysed by alpha-galactosidase: MB46_13180, MB46_00720, MB46_00265.
  Sulfatide => Galactosylceramide. Sulfatide + H2O <=> Galactosylceramide + Sulfate (R04856, EC 3.1.6.1). Catalysed by arylsulfatase: MB46_08130.
  Lactosylceramide => Glucosylceramide. Lactosylceramide + H2O <=> Glucosylceramide + D-Galactose (R03355, EC 3.2.1.23). Catalysed by beta-galactosidase: MB46_13130.
  Gangliotriaosylceramide-II3 sulfate => Lactosylceramide sulfate. Gangliotriaosylceramide-II3 sulfate + H2O <=> Lactosylceramide sulfate + N-Acetyl-D-galactosamine (R12963, EC 3.2.1.52). Catalysed by hexosaminidase: MB46_04335, MB46_10470, MB46_06435.
  GM4 => Galactosylceramide. Galactosylceramide + N-Acetylneuraminate <=> GM4 + H2O (R04018, EC 3.2.1.18). Catalysed by sialidase-1: MB46_14870, MB46_17180, MB46_00650.
  Globoside => alpha-D-Galactosyl-(1->4)-beta-D-galactosyl-(1->4)-beta-D-glucosyl-(1<->1)-ceramide. alpha-D-Galactosyl-(1->4)-beta-D-galactosyl-(1->4)-beta-D-glucosyl-(1<->1)-ceramide + N-Acetyl-D-galactosamine <=> Globoside + H2O (R04184, EC 3.2.1.52). Catalysed by hexosaminidase: MB46_04335, MB46_10470, MB46_06435.
  alpha-D-Galactosyl-(1->4)-beta-D-galactosyl-(1->4)-beta-D-glucosyl-(1<->1)-ceramide => Lactosylceramide. alpha-D-Galactosyl-(1->4)-beta-D-galactosyl-(1->4)-beta-D-glucosyl-(1<->1)-ceramide + H2O <=> D-Galactose + Lactosylceramide (R03618, EC 3.2.1.22). Catalysed by alpha-galactosidase: MB46_13180, MB46_00720, MB46_00265.
  N-Acetyl-D-galactosaminyl-(N-acetylneuraminyl)-D-galactosyl-D-glucosylceramide => GM3. N-Acetyl-D-galactosaminyl-(N-acetylneuraminyl)-D-galactosyl-D-glucosylceramide + H2O <=> GM3 + N-Acetyl-D-galactosamine (R04586, EC 3.2.1.52). Catalysed by hexosaminidase: MB46_04335, MB46_10470, MB46_06435.
  GM3 => Lactosylceramide. Lactosylceramide + N-Acetylneuraminate <=> GM3 + H2O (R03491, EC 3.2.1.18). Catalysed by sialidase-1: MB46_14870, MB46_17180, MB46_00650.
  GA2 => Lactosylceramide. GA2 + H2O <=> Lactosylceramide + N-Acetyl-D-galactosamine (R03492, EC 3.2.1.52). Catalysed by hexosaminidase: MB46_04335, MB46_10470, MB46_06435.

This pathway is Sphingolipid metabolism - Arthrobacter alpinus A3.
KEGG pathway arw00600
Class: Metabolism > Lipid metabolism
